CDP-diacylglycerol biosynthesis in Faecalibacterium prausnitzii

Class: Phospholipid metabolism. Proteins placed by automatic annotation (unreviewed entries).

Sub-pathway: CDP-diacylglycerol from sn-glycerol 3-phosphate
Step 3 of 3: phosphatidate cytidylyltransferase (EC 2.7.7.41). Genes: cdsA (FPPS064S07_00742, A0A564TXD8)
  a 1,2-diacyl-sn-glycero-3-phosphate + CTP + H(+) = a CDP-1,2-diacyl-sn-glycerol + diphosphate [RHEA:16229]
